Organism: Salicibibacter kimchii NKC1-1, genome GCF_003336365.1 (Bacilli); 11 of 11 orthologous groups of one pathway present.

- MurA, UDP-N-acetylglucosamine enolpyruvyl transferase (COG0766; EC 2.5.1.7): DT065_RS04270 (WP_114371189.1, 447 aa), DT065_RS10330 (WP_114373106.1, 441 aa), DT065_RS10470 (WP_114373153.1, 428 aa)
  phosphoenolpyruvate + UDP-N-acetyl-alpha-D-glucosamine = UDP-N-acetyl-3-O-(1-carboxyvinyl)-alpha-D-glucosamine + phosphate
- MurB, UDP-N-acetylmuramate dehydrogenase (COG0812; 1.3.1.98): DT065_RS04275 (WP_114371191.1, 292 aa), DT065_RS15510 (WP_114374926.1, 303 aa)
  UDP-N-acetyl-alpha-D-muramate + NADP(+) = UDP-N-acetyl-3-O-(1-carboxyvinyl)-alpha-D-glucosamine + NADPH + H(+)
- MurC, UDP-N-acetylmuramate-alanine ligase (COG0773; EC 6.3.2.8): DT065_RS08140 (WP_114372383.1, 435 aa)
  UDP-N-acetyl-alpha-D-muramate + L-alanine + ATP = UDP-N-acetyl-alpha-D-muramoyl-L-alanine + ADP + phosphate + H(+)
- MurD, UDP-N-acetylmuramoylalanine-D-glutamate ligase (COG0771; EC 6.3.2.9): DT065_RS05180 (WP_114371485.1, 452 aa)
  UDP-N-acetyl-alpha-D-muramoyl-L-alanine + D-glutamate + ATP = UDP-N-acetyl-alpha-D-muramoyl-L-alanyl-D-glutamate + ADP + phosphate + H(+)
- MurE, UDP-N-acetylmuramyl tripeptide synthase (COG0769; EC 6.3.2.13): DT065_RS05190 (WP_114371489.1, 490 aa)
  UDP-N-acetyl-alpha-D-muramoyl-L-alanyl-D-glutamate + meso-2,6-diaminopimelate + ATP = UDP-N-acetyl-alpha-D-muramoyl-L-alanyl-gamma-D-glutamyl-meso-2,6-diaminopimelate + ADP + phosphate + H(+)
- MurF, UDP-N-acetylmuramyl pentapeptide synthase (COG0770; EC 6.3.2.10): DT065_RS14530 (WP_114374603.1, 533 aa)
  UDP-N-acetyl-alpha-D-muramoyl-L-alanyl-gamma-D-glutamyl-L-lysine + D-alanyl-D-alanine + ATP = UDP-N-acetyl-alpha-D-muramoyl-L-alanyl-gamma-D-glutamyl-L-lysyl-D-alanyl-D-alanine + ADP + phosphate + H(+)
- Rfe, UDP-N-acetylmuramyl pentapeptide phosphotransferase/UDP-N-acetylglucosamine-1-phosphate transferase (COG0472; EC 2.7.8.13): DT065_RS05185 (WP_114371487.1, 327 aa)
  UDP-N-acetyl-alpha-D-muramoyl-L-alanyl-gamma-D-glutamyl-L-lysyl-D-alanyl-D-alanine + di-trans,octa-cis-undecaprenyl phosphate = Mur2Ac(oyl-L-Ala-gamma-D-Glu-L-Lys-D-Ala-D-Ala)-di-trans,octa-cis-undecaprenyl diphosphate + UMP
- MurG, UDP-N-acetylglucosamine:LPS N-acetylglucosamine transferase (COG0707; EC 2.4.1.227): DT065_RS05170 (WP_114371483.1, 364 aa)
  Mur2Ac(oyl-L-Ala-gamma-D-Glu-L-Lys-D-Ala-D-Ala)-di-trans,octa-cis-undecaprenyl diphosphate + UDP-N-acetyl-alpha-D-glucosamine = beta-D-GlcNAc-(1->4)-Mur2Ac(oyl-L-Ala-gamma-D-Glu-L-Lys-D-Ala-D-Ala)-di-trans,octa-cis-undecaprenyl diphosphate + UDP + H(+)
- MurI, Glutamate racemase (COG0796; EC 5.1.1.3): DT065_RS07150 (WP_114372057.1, 267 aa)
  L-glutamate = D-glutamate
- DdlA, D-alanine-D-alanine ligase (COG1181; EC 6.3.2.4): DT065_RS11170 (WP_114376269.1, 538 aa), DT065_RS11175 (WP_160112517.1, 539 aa), DT065_RS11180 (WP_114373393.1, 526 aa), DT065_RS11185 (WP_114373395.1, 549 aa), DT065_RS14535 (WP_114374605.1, 405 aa)
  2 D-alanine + ATP = D-alanyl-D-alanine + ADP + phosphate + H(+)
- Alr, Alanine racemase (COG0787; EC 5.1.1.1): DT065_RS15930 (WP_114375070.1, 378 aa)
  L-alanine = D-alanine

Pathway or system: Mureine biosynthesis.
